Protein translocation > chloroplast > inner envelope Sec2 post-import insertion system
Quercus lobata, MapMan bin assignment (PLAZA 5.0)

Identifier: 23.1.4
Parent bin: Protein translocation > chloroplast
Child terms with annotated genes: Protein translocation > chloroplast > inner envelope Sec2 post-import insertion system > component SecA2 (1); Protein translocation > chloroplast > inner envelope Sec2 post-import insertion system > component SecY2 (1); Protein translocation > chloroplast > inner envelope Sec2 post-import insertion system > component SecE2 (1)

Protein translocation > chloroplast > inner envelope Sec2 post-import insertion system > component SecA2 (1):
QL09p032695

Protein translocation > chloroplast > inner envelope Sec2 post-import insertion system > component SecY2 (1):
- LOC115971420 (preprotein translocase subunit SCY2, chloroplastic-like)

Protein translocation > chloroplast > inner envelope Sec2 post-import insertion system > component SecE2 (1):
- LOC115968379 (uncharacterized LOC115968379)
